Pentose phosphate pathway in Sediminibacterium TEGAF015

Genome GCF_025997995.1 (Bacteroidota); 4 of 8 orthologous groups present.

- Pgl, 6-phosphogluconolactonase (COG0363; EC 3.1.1.31): TEGAF0_RS02310 (WP_264899728.1, 632 aa)
- Rpe, Ribulose-5-phosphate 3-epimerase (COG0036; EC 5.1.3.1): TEGAF0_RS03985 (WP_264900256.1, 215 aa)
- RpiB, Ribose 5-phosphate isomerase B (COG0698; EC 5.3.1.6): TEGAF0_RS08985 (WP_264897841.1, 151 aa)
- TalB, Transaldolase (COG0176; EC 2.2.1.2): TEGAF0_RS01275 (WP_264899409.1, 216 aa)
Not found in this genome: Zwf (COG0364), Gnd (COG0362), RpiA (COG0120), TktA (COG0021)
